Pathway: Vitamin B6 metabolism - Alcaligenes sp. NLF5-7
KEGG pathway alcn00750
Organism: Alcaligenes sp. NLF5-7 (Prokaryotes > Bacteria > Betaproteobacteria > Alcaligenes)
The steps and any description are KEGG's general ones. This genome's genes are matched to them by orthology.
Only part of this genome's gene assignments is listed here.
Class: Metabolism > Metabolism of cofactors and vitamins

Pyridoxal phosphate biosynthesis, erythrose-4P => pyridoxal-P (module M00124, partly present):
(1) D-Erythrose 4-phosphate <=> 4-Phospho-D-erythronate. Reaction R01825.
(2) 4-Phospho-D-erythronate <=> 2-Oxo-3-hydroxy-4-phosphobutanoate. Reaction R04210.
(3) 2-Oxo-3-hydroxy-4-phosphobutanoate <=> O-Phospho-4-hydroxy-L-threonine. O-Phospho-4-hydroxy-L-threonine + 2-Oxoglutarate <=> 2-Oxo-3-hydroxy-4-phosphobutanoate + L-Glutamate (R05085, EC 2.6.1.52). Catalysed by phosphoserine aminotransferase: serC (MID00_12820), serC (MID00_15150).
(4) O-Phospho-4-hydroxy-L-threonine => 2-Amino-3-oxo-4-phosphonooxybutyrate. O-Phospho-4-hydroxy-L-threonine + NAD+ <=> 2-Amino-3-oxo-4-phosphonooxybutyrate + NADH + H+ (R05681, EC 1.1.1.262). Catalysed by 4-hydroxythreonine-4-phosphate dehydrogenase: pdxA (MID00_01530).
(5) 2-Amino-3-oxo-4-phosphonooxybutyrate => 3-Amino-2-oxopropyl phosphate. 2-Amino-3-oxo-4-phosphonooxybutyrate <=> 3-Amino-2-oxopropyl phosphate + CO2 (R07406, EC 1.1.1.262). Catalysed by 4-hydroxythreonine-4-phosphate dehydrogenase: pdxA.
(6) 3-Amino-2-oxopropyl phosphate => Pyridoxine phosphate. 3-Amino-2-oxopropyl phosphate + 1-Deoxy-D-xylulose 5-phosphate <=> Pyridoxine phosphate + Orthophosphate + 2 H2O (R05838, EC 2.6.99.2). Catalysed by pyridoxine 5-phosphate synthase: pdxJ (MID00_17100).
(7) Pyridoxine phosphate => Pyridoxal phosphate. Pyridoxine phosphate + Oxygen <=> Hydrogen peroxide + Pyridoxal phosphate (R00278, EC 1.4.3.5). Catalysed by pyridoxamine 5'-phosphate oxidase: pdxH (MID00_03650), pdxH (MID00_10625).

Further reactions:
O-Phospho-4-hydroxy-L-threonine => 4-Hydroxy-L-threonine. O-Phospho-4-hydroxy-L-threonine + H2O <=> 4-Hydroxy-L-threonine + Orthophosphate (R05086, EC 4.2.3.1). Catalysed by threonine synthase: thrC (MID00_01500).
Pyridoxal => Pyridoxal phosphate. ATP + Pyridoxal <=> ADP + Pyridoxal phosphate (R00174, EC 2.7.1.35). Catalysed by pyridoxine kinase: pdxK (MID00_12790).
Pyridoxine <=> Pyridoxal. Pyridoxine + Oxygen <=> Pyridoxal + Hydrogen peroxide (R01711, EC 1.4.3.5). Catalysed by pyridoxamine 5'-phosphate oxidase: pdxH.
Pyridoxine => Pyridoxine phosphate. ATP + Pyridoxine <=> ADP + Pyridoxine phosphate (R01909, EC 2.7.1.35). Catalysed by pyridoxine kinase: pdxK.
Pyridoxamine phosphate => Pyridoxal phosphate. Pyridoxamine phosphate + H2O + Oxygen <=> Pyridoxal phosphate + Ammonia + Hydrogen peroxide (R00277, EC 1.4.3.5). Catalysed by pyridoxamine 5'-phosphate oxidase: pdxH.
Pyridoxamine <=> Pyridoxal. Pyridoxamine + H2O + Oxygen <=> Pyridoxal + Ammonia + Hydrogen peroxide (R01710, EC 1.4.3.5). Catalysed by pyridoxamine 5'-phosphate oxidase: pdxH.
Pyridoxamine => Pyridoxamine phosphate. ATP + Pyridoxamine <=> ADP + Pyridoxamine phosphate (R02493, EC 2.7.1.35). Catalysed by pyridoxine kinase: pdxK.
